One subsystem of EMBL GEMs Azorhizobium caulinodans ORS 571, a genome-scale metabolic model of Azorhizobium caulinodans ORS 571: 11 reactions and 7 genes.
The model file names no subsystems; reactions are grouped by the subsystem or pathway that their identifiers have in BiGG, VMH, KEGG or MetaCyc, so a group may be only a fragment of its pathway.

1. Murein D,D-carboxypeptidase (murein5p3p) (periplasm), EC 3.4.16.4
   H2O + Two linked disacharide pentapeptide and tripeptide murein units (uncrosslinked, middle of chain) -> D-Alanine + Two linked disacharide tetrapeptide and tripeptide murein units (uncrosslinked, middle of chain)  (periplasm)
   Genes: WP_043879086.1 or WP_043879238.1 or WP_081433902.1

2. Murein polymerizing transglycosylase
   2 Undecaprenyl-diphospho-N-acetylmuramoyl-(N-acetylglucosamine)-L-ala-D-glu-meso-2,6-diaminopimeloyl-D-ala-D-ala [cytosol] -> 2 H+ [cytosol] + 2 Undecaprenyl diphosphate [cytosol] + Two linked disacharide pentapeptide murein units (uncrosslinked, middle of chain) [periplasm]
   Genes: WP_012172148.1 or WP_043880662.1 or WP_081433870.1

3. Murein crosslinking transpeptidase 1A:(A2pm->D-ala) (periplasm)
   Two linked disacharide pentapeptide murein units (uncrosslinked, middle of chain) -> D-Alanine + Two disacharide linked murein units, pentapeptide crosslinked tetrapeptide (A2pm->D-ala) (middle of chain)  (periplasm)

4. Murein D,D-carboxypeptidase (murein5px4p) (periplasm), EC 3.4.16.4
   H2O + Two disacharide linked murein units, pentapeptide crosslinked tetrapeptide (A2pm->D-ala) (middle of chain) -> D-Alanine + Two disacharide linked murein units, tetrapeptide corsslinked tetrapeptide (A2pm->D-ala) (middle of chain)  (periplasm)
   Genes: WP_043879086.1 or WP_043879238.1 or WP_081433902.1

5. Murein crosslinking transpeptidase 1B:(A2pm->A2pm) (periplasm)
   Two linked disacharide pentapeptide murein units (uncrosslinked, middle of chain) -> D-Alanyl-D-alanine + Two disacharide linked murein units, pentapeptide corsslinked tripeptide (A2pm->A2pm) (middle of chain)  (periplasm)

6. Murein L,D-carboxypeptidase (murein5px3p) (periplasm), EC 3.4.17.13
   H2O + Two disacharide linked murein units, pentapeptide corsslinked tripeptide (A2pm->A2pm) (middle of chain) -> D-Alanyl-D-alanine + Two disacharide linked murein units, tripeptide crosslinked tripeptide (A2pm->A2pm) (middle of chain)  (periplasm)

7. Murein D,D-carboxypeptidase (murein5p5p) (periplasm), EC 3.4.16.4
   H2O + Two linked disacharide pentapeptide murein units (uncrosslinked, middle of chain) -> D-Alanine + Two linked disacharide pentapeptide and tetrapeptide murein units (uncrosslinked, middle of chain)  (periplasm)
   Genes: WP_043879086.1 or WP_043879238.1 or WP_081433902.1

8. Murein D,D-carboxypeptidase (murein5p4p) (periplasm), EC 3.4.16.4
   H2O + Two linked disacharide pentapeptide and tetrapeptide murein units (uncrosslinked, middle of chain) -> D-Alanine + Two linked disacharide tetrapeptide murein units (uncrosslinked, middle of chain)  (periplasm)
   Genes: WP_043879086.1 or WP_043879238.1 or WP_081433902.1

9. Murein polymerizing transglycosylase 2 (three linked units)
   Undecaprenyl-diphospho-N-acetylmuramoyl-(N-acetylglucosamine)-L-ala-D-glu-meso-2,6-diaminopimeloyl-D-ala-D-ala [cytosol] + Two linked disacharide pentapeptide murein units (uncrosslinked, middle of chain) [periplasm] -> H+ [cytosol] + Undecaprenyl diphosphate [cytosol] + Three linked disacharide pentapeptide murein units (uncrosslinked, middle of chain) [periplasm]
   Genes: WP_043880646.1

10. Murein crosslinking transpeptidase 1A:(A2pm->D-ala) (periplasm)
   Three linked disacharide pentapeptide murein units (uncrosslinked, middle of chain) -> 2 D-Alanine + Three disacharide linked murein units (pentapeptide crosslinked tetrapeptide (A2pm->D-ala) tetrapeptide corsslinked tetrapeptide (A2pm->D-ala)) (middle of chain)  (periplasm)

11. Murein D,D-carboxypeptidase (murein5px4px4p) (periplasm), EC 3.4.16.4
   H2O + Three disacharide linked murein units (pentapeptide crosslinked tetrapeptide (A2pm->D-ala) tetrapeptide corsslinked tetrapeptide (A2pm->D-ala)) (middle of chain) -> D-Alanine + Three disacharide linked murein units (tetrapeptide crosslinked tetrapeptide (A2pm->D-ala) & tetrapeptide corsslinked tetrapeptide (A2pm->D-ala)) (middle of chain)  (periplasm)
   Genes: WP_043879086.1 or WP_043879238.1 or WP_081433902.1

Genes: WP_043879086.1, WP_043879238.1, WP_081433902.1, WP_012172148.1, WP_043880662.1, WP_081433870.1, WP_043880646.1

Subsystem: Murein Biosynthesis